A KEGG organism pathway
Organism: Antarcticirhabdus aurantiaca (Prokaryotes > Bacteria > Alphaproteobacteria > Antarcticirhabdus)
Derived from the reference map by orthology, which does not show that the pathway is active here.

Reaction sequence 1:
1. Propanoyl-CoA => (S)-Methylmalonyl-CoA. ATP + Propanoyl-CoA + HCO3- <=> ADP + Orthophosphate + (S)-Methylmalonyl-CoA (R01859, EC 6.4.1.3). Catalysed by propionyl-CoA carboxylase alpha subunit: OXU80_24380; propionyl-CoA carboxylase beta subunit: OXU80_24395.
2. (S)-Methylmalonyl-CoA <=> (R)-Methylmalonyl-CoA. (R)-Methylmalonyl-CoA <=> (S)-Methylmalonyl-CoA (R02765, EC 5.1.99.1). Catalysed by methylmalonyl-CoA/ethylmalonyl-CoA epimerase: mce (OXU80_24390).
3. (R)-Methylmalonyl-CoA <=> Succinyl-CoA (R00833, EC 5.4.99.2). Catalysed by methylmalonyl-CoA mutase: scpA (OXU80_24385).

Further reactions:
  Propenoyl-CoA <=> 3-Hydroxypropionyl-CoA. 3-Hydroxypropionyl-CoA <=> Propenoyl-CoA + H2O (R03045, EC 4.2.1.17). Catalysed by enoyl-CoA hydratase: OXU80_15585; 3-hydroxyacyl-CoA dehydrogenase / enoyl-CoA hydratase / 3-hydroxybutyryl-CoA epimerase: OXU80_06215, OXU80_18285.
  3-Oxopropanoate => Acetyl-CoA. 3-Oxopropanoate + CoA + NAD+ <=> Acetyl-CoA + CO2 + NADH + H+ (R00705, EC 1.2.1.18, 1.2.1.27). Catalysed by malonate-semialdehyde dehydrogenase (acetylating) / methylmalonate-semialdehyde dehydrogenase: OXU80_02555.
  3-Oxopropanoate => Acetyl-CoA. 3-Oxopropanoate + CoA + NADP+ <=> Acetyl-CoA + CO2 + NADPH + H+ (R00706, EC 1.2.1.18). Catalysed by malonate-semialdehyde dehydrogenase (acetylating) / methylmalonate-semialdehyde dehydrogenase: OXU80_02555.
  (Z)-But-2-ene-1,2,3-tricarboxylate <=> (2S,3R)-3-Hydroxybutane-1,2,3-tricarboxylate. (2S,3R)-3-Hydroxybutane-1,2,3-tricarboxylate <=> (Z)-But-2-ene-1,2,3-tricarboxylate + H2O (R04425, EC 4.2.1.99). Catalysed by aconitate hydratase A / 2-methylisocitrate dehydratase: acnA (OXU80_02195), acnA (OXU80_12690).
  (2S,3R)-3-Hydroxybutane-1,2,3-tricarboxylate <=> Succinate. (2S,3R)-3-Hydroxybutane-1,2,3-tricarboxylate <=> Pyruvate + Succinate (R00409, EC 4.1.3.30). Catalysed by isocitrate/methylisocitrate lyase: aceA (OXU80_00900).
  Propanoyl-CoA <=> Propionyladenylate. Propionyladenylate + CoA <=> AMP + Propanoyl-CoA (R00926, EC 6.2.1.1, 6.2.1.17). Catalysed by acetyl-CoA synthetase: OXU80_22715, acs (OXU80_28185); propionyl-CoA synthetase: OXU80_19290.
  Propionyladenylate <=> Propanoate. ATP + Propanoate <=> Diphosphate + Propionyladenylate (R01354, EC 6.2.1.1, 6.2.1.17). Catalysed by acetyl-CoA synthetase: OXU80_22715, acs; propionyl-CoA synthetase: OXU80_19290.
  Thiamin diphosphate + 2-Oxobutanoate => 2-(alpha-Hydroxypropyl)thiamine diphosphate. 2-Oxobutanoate + Thiamin diphosphate <=> 2-(alpha-Hydroxypropyl)thiamine diphosphate + CO2 (R10996, EC 1.2.4.4). Catalysed by 2-oxoisovalerate dehydrogenase E1 component subunit alpha: OXU80_28030; 2-oxoisovalerate dehydrogenase E1 component subunit beta: OXU80_28035.
  2-(alpha-Hydroxypropyl)thiamine diphosphate + Enzyme N6-(lipoyl)lysine <=> Enzyme N6-(S-propyldihydrolipoyl)lysine + Thiamin diphosphate (R10997, EC 1.2.4.4). Catalysed by 2-oxoisovalerate dehydrogenase E1 component subunit alpha: OXU80_28030; 2-oxoisovalerate dehydrogenase E1 component subunit beta: OXU80_28035.
  Enzyme N6-(S-propyldihydrolipoyl)lysine => Enzyme N6-(dihydrolipoyl)lysine + Propanoyl-CoA. Propanoyl-CoA + Enzyme N6-(dihydrolipoyl)lysine <=> CoA + Enzyme N6-(S-propyldihydrolipoyl)lysine (R10998, EC 2.3.1.168). Catalysed by 2-oxoisovalerate dehydrogenase E2 component (dihydrolipoyl transacylase): OXU80_28040.
  Enzyme N6-(dihydrolipoyl)lysine => Enzyme N6-(lipoyl)lysine. Enzyme N6-(dihydrolipoyl)lysine + NAD+ <=> Enzyme N6-(lipoyl)lysine + NADH + H+ (R07618, EC 1.8.1.4). Catalysed by dihydrolipoyl dehydrogenase: lpdA (OXU80_00005), lpdA (OXU80_12140), lpdA (OXU80_28045).
  Propanoate <=> Propanoyl-CoA. Acetyl-CoA + Propanoate <=> Acetate + Propanoyl-CoA (R00928, EC 2.8.3.1). Catalysed by propionate CoA-transferase: OXU80_14590.
  Propanoate <=> Propanoyl phosphate. ATP + Propanoate <=> ADP + Propanoyl phosphate (R01353, EC 2.7.2.1). Catalysed by acetate kinase: OXU80_15535.
  3-Oxopropanoate <=> beta-Alanine. L-Alanine + 3-Oxopropanoate <=> Pyruvate + beta-Alanine (R00907, EC 2.6.1.18). Catalysed by beta-alanine--pyruvate transaminase: OXU80_08815.
  Acetyl-CoA => Malonyl-CoA. ATP + Acetyl-CoA + HCO3- <=> ADP + Orthophosphate + Malonyl-CoA (R00742, EC 6.4.1.2). Catalysed by acetyl-CoA carboxylase, biotin carboxylase subunit: accC (OXU80_06920), accC (OXU80_12925); acetyl-CoA carboxylase carboxyl transferase subunit alpha: OXU80_06685; acetyl-CoA carboxylase carboxyl transferase subunit beta: accD (OXU80_01770); acetyl-CoA carboxylase biotin carboxyl carrier protein: accB (OXU80_06915), accB (OXU80_12920).
  (S)-Methylmalonate semialdehyde => Propanoyl-CoA. (S)-Methylmalonate semialdehyde + CoA + NAD+ <=> Propanoyl-CoA + CO2 + NADH + H+ (R00935, EC 1.2.1.27). Catalysed by malonate-semialdehyde dehydrogenase (acetylating) / methylmalonate-semialdehyde dehydrogenase: OXU80_02555.
  Succinate <=> Succinyl-CoA. ATP + Succinate + CoA <=> ADP + Orthophosphate + Succinyl-CoA (R00405, EC 6.2.1.5). Catalysed by succinyl-CoA synthetase alpha subunit: sucD (OXU80_28425); succinyl-CoA synthetase beta subunit: sucC (OXU80_28415).
  (S)-Lactate <=> Lactoyl-CoA. Lactoyl-CoA + Propanoate <=> (S)-Lactate + Propanoyl-CoA (R01449, EC 2.8.3.1). Catalysed by propionate CoA-transferase: OXU80_14590.

Name of this pathway: Propanoate metabolism - Antarcticirhabdus aurantiaca
KEGG pathway jav00640
Class: Metabolism > Carbohydrate metabolism

Modules complete in this genome:
  Propanoyl-CoA metabolism, propanoyl-CoA => succinyl-CoA (M00741)
